Protein translocation > nucleus > nucleocytoplasmic transport > GTPase (Ran)
Lupinus albus, MapMan bin assignment (PLAZA 5.0)

Identifier: 23.5.1.3
Parent bin: Protein translocation > nucleus > nucleocytoplasmic transport

Genes assigned to this bin (4):
Lalb_Chr08g0243921, Lalb_Chr08g0243941, Lalb_Chr11g0063871, Lalb_Chr23g0268781
